Organism: Physcomitrium patens
Source: MapMan bin assignment (MapMan store resource 542)

Genes assigned to this bin (1):
- pp3c26_10620v3.1

MapMan bin: Coenzyme metabolism > prenylquinone biosynthesis > ubiquinone biosynthesis > accessory protein activities > accessory protein (COQ9)
Identifier: 7.8.3.5.3
Parent bin: Coenzyme metabolism > prenylquinone biosynthesis > ubiquinone biosynthesis > accessory protein activities
